Organism: Glycine max
Source: MapMan bin assignment (PLAZA 5.0)

Genes assigned to this bin (1):
- COX2 (cytochrome c oxidase subunit 2, mitochondrial)

MapMan bin: Cellular respiration > oxidative phosphorylation > cytochrome c oxidase complex > core components > component COX2
Identifier: 2.4.5.1.2
Parent bin: Cellular respiration > oxidative phosphorylation > cytochrome c oxidase complex > core components
